Organism: Macrococcoides canis. Proteins placed by automatic annotation (unreviewed entries).

Sub-pathway: sirohydrochlorin from precorrin-2
Step 1 of 1: precorrin-2 dehydrogenase (EC 1.3.1.76). Genes: sirC (MCCS_17510, A0A1W7ACQ6)
  precorrin-2 + NAD(+) = sirohydrochlorin + NADH + 2 H(+) [RHEA:15613]

Pathway: siroheme biosynthesis (porphyrin-containing compound metabolism) in Macrococcoides canis.
